# Tyrosine metabolism - Marinobacter sp. JH2
KEGG pathway marj00350
Organism: Marinobacter sp. JH2 (Prokaryotes > Bacteria > other Gammaproteobacteria > Marinobacter)
Derived from the reference map by orthology, which does not show that the pathway is active here.
Class: Metabolism > Amino acid metabolism

Reactions
- L-Tyrosine <=> 3-(4-Hydroxyphenyl)pyruvate. L-Tyrosine + 2-Oxoglutarate <=> 3-(4-Hydroxyphenyl)pyruvate + L-Glutamate (R00734, EC 2.6.1.1, 2.6.1.9). Catalysed by aspartate aminotransferase: MARI_08010, MARI_31630; histidinol-phosphate aminotransferase: hisC_1 (MARI_04050), hisC_2 (MARI_07920).
- 3,4-Dihydroxyphenylacetaldehyde => 3,4-Dihydroxyphenylacetate. 3,4-Dihydroxyphenylacetaldehyde + NAD+ + H2O <=> 3,4-Dihydroxyphenylacetate + NADH + H+ (R03300, EC 1.2.1.39). Catalysed by phenylacetaldehyde dehydrogenase: styD (MARI_09910).
- 4-Hydroxyphenylacetaldehyde <=> 4-Hydroxyphenylacetate. 4-Hydroxyphenylacetaldehyde + NAD+ + H2O <=> 4-Hydroxyphenylacetate + NADH + H+ (R02695, EC 1.2.1.39). Catalysed by phenylacetaldehyde dehydrogenase: styD.
- 2,4-Dihydroxyhept-2-enedioate => Succinate semialdehyde. Succinate semialdehyde + Pyruvate <=> 2,4-Dihydroxyhept-2-enedioate (R01647, EC 4.1.2.52). Catalysed by 4-hydroxy-2-oxoheptanedioate aldolase: rhmA (MARI_10720).
- Succinate semialdehyde => Succinate. Succinate semialdehyde + NAD+ + H2O <=> Succinate + NADH + H+ (R00713, EC 1.2.1.16). Catalysed by succinate-semialdehyde dehydrogenase / glutarate-semialdehyde dehydrogenase: gabD (MARI_25370), davD (MARI_30170).
- Succinate semialdehyde => Succinate. Succinate semialdehyde + NADP+ + H2O <=> Succinate + NADPH + H+ (R00714, EC 1.2.1.16, 1.2.1.79). Catalysed by succinate-semialdehyde dehydrogenase / glutarate-semialdehyde dehydrogenase: gabD, davD.
- 3,4-Dihydroxyphenylethyleneglycol <=> 3,4-Dihydroxymandelaldehyde. 3,4-Dihydroxyphenylethyleneglycol + NAD+ <=> 3,4-Dihydroxymandelaldehyde + NADH + H+ (R04880, EC 1.1.1.1). Catalysed by S-(hydroxymethyl)glutathione dehydrogenase / alcohol dehydrogenase: frmA (MARI_27860).

Compounds on the reference map, across all species
Pyruvate; Succinate; L-Tyrosine; Fumarate; Phenol; Acetoacetate; Succinate semialdehyde; 3,4-Dihydroxy-L-phenylalanine; Tyramine; Hydroquinone; Homogentisate; L-Noradrenaline; 2,5-Dihydroxybenzoate; 4-Hydroxyphenylacetate; L-Adrenaline; 4-Coumarate; Dopaquinone; 4-Maleylacetoacetate; 3,5-Diiodo-L-tyrosine; 4-Fumarylacetoacetate; 3,4-Dihydroxyphenylacetate; 3-(4-Hydroxyphenyl)pyruvate; Maleic acid; L-Dopachrome; Thyroxine; Rosmarinate; Maleylpyruvate; N-Methyltyramine; Triiodothyronine; 3-Fumarylpyruvate; 3-Iodo-L-tyrosine; 2-Oxohept-3-enedioate; 4-Chlorophenylacetate; Dopamine; 4-Hydroxyphenylacetaldehyde; (R)-3-(4-Hydroxyphenyl)lactate; 3,4-Dihydroxyphenylacetaldehyde; 3-(3,4-Dihydroxyphenyl)pyruvate; 5-Carboxy-2-oxohept-3-enedioate; 5,6-Dihydroxyindole-2-carboxylate; 5-Carboxymethyl-2-hydroxymuconate; 3-Amino-3-(4-hydroxyphenyl)propanoate; 2-Hydroxy-5-carboxymethylmuconate semialdehyde; 4-(L-Alanin-3-yl)-2-hydroxy-cis,cis-muconate 6-semialdehyde; 5-(L-Alanin-3-yl)-2-hydroxy-cis,cis-muconate 6-semialdehyde; 4-Hydroxyphenylacetyl-CoA; 2-Hydroxy-3-(4-hydroxyphenyl)propenoate; 3,4-Dihydroxyphenylethyleneglycol; 3,4-Dihydroxymandelaldehyde; 5,6-Dihydroxyindole; Indole-5,6-quinone; 3,4-Dihydroxymandelate; 3-Methoxy-4-hydroxyphenylacetaldehyde; Homovanillate; 3-Methoxy-4-hydroxyphenylglycolaldehyde; 3-Methoxy-4-hydroxymandelate; Gentisate aldehyde; 3-Methoxytyramine; L-Metanephrine; L-Normetanephrine; 3-Hydroxyphenylacetate; 3-Methoxy-4-hydroxyphenylethyleneglycol; 4-Hydroxyphenylacetylglutamic acid; p-Hydroxyphenylacetylglycine; 2-Hydroxyhepta-2,4-dienedioate; 2-Carboxy-2,3-dihydro-5,6-dihydroxyindole; 4-Hydroxyphenylethanol; Salidroside; Stizolobate; Stizolobinate; Hordenine; 2,4-Dihydroxyhept-2-enedioate; 3,4-Dihydroxyphenylpropanoate; Cysteinyldopa; Phaeomelanin; Eumelanin; 5,6-Indolequinone-2-carboxylic acid; (R)-3-(3,4-Dihydroxyphenyl)lactate

Related pathways
- Citrate cycle (TCA cycle); Phenylalanine metabolism; Phenylalanine, tyrosine and tryptophan biosynthesis; Pyruvate metabolism; Dioxin degradation; Butanoate metabolism
